# Biosynthesis of various plant secondary metabolites - Candidatus Brevifilum fermentans
KEGG pathway abat00999
Organism: Candidatus Brevifilum fermentans (Prokaryotes > Bacteria > Chloroflexota > Brevifilum)
The steps and any description are KEGG's general ones. This genome's genes are matched to them by orthology.
Only part of this genome's gene assignments is listed here.
Class: Metabolism > Biosynthesis of other secondary metabolites

## Reactions
- L-Methionine => S-Adenosyl-L-methionine. Orthophosphate + Diphosphate + S-Adenosyl-L-methionine <=> ATP + L-Methionine + H2O (R00177, EC 2.5.1.6). Catalysed by S-adenosylmethionine synthetase: metK (CFX1CAM_2185).
- cis-beta-D-Glucosyl-2-hydroxycinnamate => cis-2-Hydroxycinnamate. cis-beta-D-Glucosyl-2-hydroxycinnamate + H2O <=> cis-2-Hydroxycinnamate + D-Glucose (R04998, EC 3.2.1.21). Catalysed by beta-glucosidase: bglB (CFX1CAM_1977); beta-glucosidase: CFX1CAM_0572.
